Tyrosine metabolism in Pseudarthrobacter phenanthrenivorans Sphe3
Subsystem of EMBL GEMs Pseudarthrobacter phenanthrenivorans Sphe3, a genome-scale metabolic model of Pseudarthrobacter phenanthrenivorans Sphe3. It holds 3 reactions and 2 genes.
The model file names no subsystems; reactions are grouped by the subsystem or pathway that their identifiers have in BiGG, VMH, KEGG or MetaCyc, so a group may be only a fragment of its pathway.

1. 5 carboxymethyl 2 hydroxymuconate delta isomerase (5CM2HMUDI), EC 5.3.3.10
   5-Carboxymethyl-2-hydroxymuconate -> 5-Carboxy-2-oxohept-3-enedioate  (cytosol)

2. 2-hydroxyhepta-2,4-diene-1,7-dioate isomerase (HHDDI)
   2-Hydroxyhepta-2-4-dienedioate <-> 2-Oxohept-3-ene-1,7-dioate  (cytosol)
   Genes: WP_013599290.1

3. 2-oxo-hept-3-ene-1,7-dioate hydratase (OHEDH), EC 4.2.1.-
   H2O + 2-Oxohept-3-ene-1,7-dioate -> 2,4-Dihydroxyhept-2-enedioate  (cytosol)
   Genes: WP_013602490.1